Pathway: Alanine, aspartate and glutamate metabolism - Sphaerochaeta associata
KEGG pathway sass00250
Organism: Sphaerochaeta associata (Prokaryotes > Bacteria > Spirochaetota > Sphaerochaeta)
Genes are placed on KEGG's reference pathway by orthology. The organism may not use every step.
Class: Metabolism > Amino acid metabolism

Reactions
- L-Glutamate <=> Ammonia + 2-Oxoglutarate. L-Glutamate + NADP+ + H2O <=> 2-Oxoglutarate + Ammonia + NADPH + H+ (R00248, EC 1.4.1.13, 1.4.1.4). Catalysed by glutamate dehydrogenase (NADP+): gdhA (MUG09_00310), gdhA (MUG09_10435); glutamate synthase (NADPH) small chain: gltA (MUG09_11860).
- L-Glutamine + 2-Oxoglutarate => L-Glutamate. 2 L-Glutamate + NADP+ <=> L-Glutamine + 2-Oxoglutarate + NADPH + H+ (R00114, EC 1.4.1.13). Catalysed by glutamate synthase (NADPH) small chain: gltA.
- L-Glutamate => L-Glutamine. ATP + L-Glutamate + Ammonia <=> ADP + Orthophosphate + L-Glutamine (R00253, EC 6.3.1.2). Catalysed by glutamine synthetase: MUG09_00530, MUG09_00565, MUG09_06600.
- L-Glutamine => Ammonia + L-Glutamate. L-Glutamine + H2O <=> L-Glutamate + Ammonia (R00256, EC 6.3.5.5). Catalysed by carbamoyl-phosphate synthase large subunit: carB (MUG09_15715); carbamoyl-phosphate synthase small subunit: carA (MUG09_15710).
- L-Glutamine => Carbamoyl phosphate. 2 ATP + L-Glutamine + HCO3- + H2O <=> 2 ADP + Orthophosphate + L-Glutamate + Carbamoyl phosphate (R00575, EC 6.3.5.5). Catalysed by carbamoyl-phosphate synthase large subunit: carB; carbamoyl-phosphate synthase small subunit: carA.
- L-Glutamine => D-Glucosamine 6-phosphate. L-Glutamine + D-Fructose 6-phosphate <=> L-Glutamate + D-Glucosamine 6-phosphate (R00768, EC 2.6.1.16). Catalysed by glutamine---fructose-6-phosphate transaminase (isomerizing): glmS (MUG09_07640).
- L-Glutamine => 5-Phosphoribosylamine. 5-Phosphoribosylamine + Diphosphate + L-Glutamate <=> L-Glutamine + 5-Phospho-alpha-D-ribose 1-diphosphate + H2O (R01072, EC 2.4.2.14). Catalysed by amidophosphoribosyltransferase: purF (MUG09_11905).
- L-Aspartate <=> Oxaloacetate. L-Aspartate + 2-Oxoglutarate <=> Oxaloacetate + L-Glutamate (R00355, EC 2.6.1.1). Catalysed by aspartate aminotransferase: MUG09_10840.
- L-Aspartate => L-Asparagine. ATP + L-Aspartate + Ammonia <=> AMP + Diphosphate + L-Asparagine (R00483, EC 6.3.1.1). Catalysed by aspartate--ammonia ligase: asnA (MUG09_06575).
- L-Asparagine => L-Aspartate. L-Asparagine + H2O <=> L-Aspartate + Ammonia (R00485, EC 3.5.1.1). Catalysed by L-asparaginase: MUG09_03060.
- L-Aspartate => Fumarate. L-Aspartate <=> Fumarate + Ammonia (R00490, EC 4.3.1.1). Catalysed by aspartate ammonia-lyase: aspA (MUG09_13340).
- L-Aspartate <=> L-Asparagine. ATP + L-Aspartate + L-Glutamine + H2O <=> AMP + Diphosphate + L-Asparagine + L-Glutamate (R00578, EC 6.3.5.4). Catalysed by asparagine synthase (glutamine-hydrolysing): asnB (MUG09_00615).
- L-Aspartate => N6-(1,2-Dicarboxyethyl)-AMP. GTP + IMP + L-Aspartate <=> GDP + Orthophosphate + N6-(1,2-Dicarboxyethyl)-AMP (R01135, EC 6.3.4.4). Catalysed by adenylosuccinate synthase: MUG09_03850.
- N6-(1,2-Dicarboxyethyl)-AMP => Fumarate. N6-(1,2-Dicarboxyethyl)-AMP <=> Fumarate + AMP (R01083, EC 4.3.2.2). Catalysed by adenylosuccinate lyase: purB (MUG09_03765).
- L-Aspartate => N-Carbamoyl-L-aspartate. Carbamoyl phosphate + L-Aspartate <=> Orthophosphate + N-Carbamoyl-L-aspartate (R01397, EC 2.1.3.2). Catalysed by aspartate carbamoyltransferase: MUG09_10735.
- L-Aspartate => N-(L-Arginino)succinate. ATP + L-Citrulline + L-Aspartate <=> AMP + Diphosphate + N-(L-Arginino)succinate (R01954, EC 6.3.4.5). Catalysed by argininosuccinate synthase: MUG09_06720.
- N-(L-Arginino)succinate => Fumarate. N-(L-Arginino)succinate <=> Fumarate + L-Arginine (R01086, EC 4.3.2.1). Catalysed by argininosuccinate lyase: argH (MUG09_10855).
